S-adenosyl-L-methionine salvage I in Corynebacterium pseudopelargi
Subsystem of Corynebacterium-Pseudopelargi (paromita98/RECONSTRUCTION-OF-GENOME-SCALE-METABOLIC-MODEL), a genome-scale metabolic model of Corynebacterium pseudopelargi. It holds 4 reactions and 2 genes.

- Homocysteine + 5-Methyltetrahydropteroyltri-L-glutamate -> L-Methionine + Tetrahydropteroyltri-L-glutamate in the cytosol. 5-Methyltetrahydropteroyltri-L-glutamate:L-homocysteine S-methyltransferase (EC 2.1.1.14), no gene assigned.
- H2O + ATP + L-Methionine -> PPi + Phosphate + H+ + S-Adenosyl-L-methionine in the cytosol. ATP:L-methionine S-adenosyltransferase (EC 2.5.1.6, 2.4.2.13), encoded by NZ_CP033898_1_1120748_1121956.
- 5-Methyltetrahydropteroyltri-L-glutamate + Selenohomocysteine <-> Tetrahydropteroyltri-L-glutamate + Selenomethionine in the cytosol. 5-methyltetrahydropteroyltri-L-glutamate:L-selenohomocysteine Se-methyltransferase (EC 2.1.1.13), encoded by NZ_CP033898_1_1194821_1198399.
- H2O + ATP + Selenomethionine -> PPi + Phosphate + H+ + Se-Adenosylselenomethionine in the cytosol. ATP:L-selenomethione S-adenosyltransferase (EC 2.5.1.6, 2.4.2.13), encoded by NZ_CP033898_1_1120748_1121956.

Genes: NZ_CP033898_1_1120748_1121956, NZ_CP033898_1_1194821_1198399